Carbon fixation in photosynthetic organisms - Shewanella aestuarii
KEGG pathway saes00710
Organism: Shewanella aestuarii (Prokaryotes > Bacteria > other Gammaproteobacteria > Shewanella)
Derived from the reference map by orthology, which does not show that the pathway is active here.
Class: Metabolism > Energy metabolism

CAM (Crassulacean acid metabolism), dark (module M00168, complete in this genome):
Step 1: Phosphoenolpyruvate + CO2 => Oxaloacetate. Orthophosphate + Oxaloacetate <=> H2O + Phosphoenolpyruvate + CO2 (R00345, EC 4.1.1.31). Catalysed by phosphoenolpyruvate carboxylase: ppc (HBH39_00970).
Step 2: Oxaloacetate => (S)-Malate. (S)-Malate + NAD+ <=> Oxaloacetate + NADH + H+ (R00342, EC 1.1.1.37). Catalysed by malate dehydrogenase: mdh (HBH39_03695).

Reductive pentose phosphate cycle (Calvin cycle) (module M00165, partly present):
Step 1: CO2 + D-Ribulose 1,5-bisphosphate => 3-Phospho-D-glycerate. Reaction R00024. No gene is listed for this step.
Step 2: 3-Phospho-D-glycerate => 3-Phospho-D-glyceroyl phosphate. ATP + 3-Phospho-D-glycerate <=> ADP + 3-Phospho-D-glyceroyl phosphate (R01512, EC 2.7.2.3). Catalysed by phosphoglycerate kinase: HBH39_14425.
Step 3: 3-Phospho-D-glyceroyl phosphate => D-Glyceraldehyde 3-phosphate. D-Glyceraldehyde 3-phosphate + Orthophosphate + NAD+ <=> 3-Phospho-D-glyceroyl phosphate + NADH + H+ (R01061, EC 1.2.1.12). Catalysed by glyceraldehyde 3-phosphate dehydrogenase (phosphorylating): gap (HBH39_07970), HBH39_07980.
Step 4: D-Glyceraldehyde 3-phosphate <=> Glycerone phosphate (R01015, EC 5.3.1.1). Catalysed by triosephosphate isomerase (TIM): HBH39_04110.
Step 5: D-Glyceraldehyde 3-phosphate + Glycerone phosphate => D-Fructose 1,6-bisphosphate. D-Fructose 1,6-bisphosphate <=> Glycerone phosphate + D-Glyceraldehyde 3-phosphate (R01068, EC 4.1.2.13). Catalysed by fructose-bisphosphate aldolase, class II: HBH39_14420.
Step 6: D-Fructose 1,6-bisphosphate => D-Fructose 6-phosphate. D-Fructose 1,6-bisphosphate + H2O <=> D-Fructose 6-phosphate + Orthophosphate (R00762, EC 3.1.3.11). Catalysed by fructose-1,6-bisphosphatase I: HBH39_02660.
Step 7: D-Fructose 6-phosphate + D-Glyceraldehyde 3-phosphate <=> D-Erythrose 4-phosphate + D-Xylulose 5-phosphate (R01067, EC 2.2.1.1). Catalysed by transketolase: tkt (HBH39_14435).
Step 8: D-Erythrose 4-phosphate + Glycerone phosphate => Sedoheptulose 1,7-bisphosphate. Sedoheptulose 1,7-bisphosphate <=> Glycerone phosphate + D-Erythrose 4-phosphate (R01829, EC 4.1.2.13). Catalysed by fructose-bisphosphate aldolase, class II: HBH39_14420.
Step 9: From the product of step 7: D-Erythrose 4-phosphate + D-Fructose 6-phosphate => Sedoheptulose 7-phosphate + D-Glyceraldehyde 3-phosphate. Sedoheptulose 7-phosphate + D-Glyceraldehyde 3-phosphate <=> D-Erythrose 4-phosphate + D-Fructose 6-phosphate (R08575, EC 2.2.1.2). Catalysed by transaldolase: tal (HBH39_12555).
Step 10: From the product of step 8: Sedoheptulose 1,7-bisphosphate => Sedoheptulose 7-phosphate. Reaction R01845. No gene is listed for this step.
Step 11: Sedoheptulose 7-phosphate + D-Glyceraldehyde 3-phosphate <=> D-Ribose 5-phosphate + D-Xylulose 5-phosphate (R01641, EC 2.2.1.1). Catalysed by transketolase: tkt.
Step 12: D-Ribose 5-phosphate <=> D-Ribulose 5-phosphate (R01056, EC 5.3.1.6). Catalysed by ribose 5-phosphate isomerase A: rpiA (HBH39_13770).
Step 13: From the product of step 11: D-Xylulose 5-phosphate => D-Ribulose 5-phosphate. D-Ribulose 5-phosphate <=> D-Xylulose 5-phosphate (R01529, EC 5.1.3.1). Catalysed by ribulose-phosphate 3-epimerase: rpe (HBH39_16170).
Step 14: D-Ribulose 5-phosphate => D-Ribulose 1,5-bisphosphate. ATP + D-Ribulose 5-phosphate <=> ADP + D-Ribulose 1,5-bisphosphate (R01523, EC 2.7.1.19). Catalysed by phosphoribulokinase: HBH39_03210.

Further reactions:
  Oxaloacetate => Phosphoenolpyruvate. ATP + Oxaloacetate <=> ADP + Phosphoenolpyruvate + CO2 (R00341, EC 4.1.1.49). Catalysed by phosphoenolpyruvate carboxykinase (ATP): HBH39_00490.
  (S)-Malate <=> Pyruvate + CO2. (S)-Malate + NADP+ <=> Pyruvate + CO2 + NADPH + H+ (R00216, EC 1.1.1.40). Catalysed by malate dehydrogenase (oxaloacetate-decarboxylating)(NADP+): HBH39_01650.

Modules complete in this genome:
  CAM (Crassulacean acid metabolism), dark (M00168)
